EMBL GEMs Tolypothrix bouteillei VB521301: Methionine Metabolism
Organism: Tolypothrix bouteillei VB521301
9 reactions and 9 genes.
The model file names no subsystems; reactions are grouped by the subsystem or pathway that their identifiers have in BiGG, VMH, KEGG or MetaCyc, so a group may be only a fragment of its pathway.

1. Adenosylhomocysteinase, EC 3.3.1.1
   S-Adenosyl-L-homocysteine + H2O <-> Adenosine + L-Homocysteine  (cytosol)
   Genes: WP_038076417.1

2. Methionine synthase, EC 2.1.1.13
   5-Methyltetrahydrofolate + L-Homocysteine -> H+ + L-Methionine + 5,6,7,8-Tetrahydrofolate  (cytosol)
   Genes: WP_038082278.1

3. Methionine adenosyltransferase, EC 2.5.1.6
   ATP + H2O + L-Methionine -> S-Adenosyl-L-methionine + Phosphate + Diphosphate  (cytosol)
   Genes: WP_063779513.1

4. Methionine g lyase, EC 4.4.1.11
   H2O + L-Methionine -> 2-Oxobutanoate + Ammonium + Methanethiol  (cytosol)
   Genes: WP_038081637.1

5. Methionine oxidation (spontaneous)
   Hydrogen peroxide + L-Methionine -> H2O + L-Methionine Sulfoxide  (cytosol)
   Genes: none (spontaneous)

6. L-methionine-S-oxide reductase, EC 1.8.4.14
   L-Methionine Sulfoxide + Reduced thioredoxin -> H2O + L-Methionine + Oxidized thioredoxin  (cytosol)
   Genes: WP_038086870.1 or (WP_038076144.1 and WP_038084958.1)

7. Methionine oxidation 2 (spontaneous)
   Hydrogen peroxide + L-Methionine -> H2O + L-methionine-R-sulfoxide  (cytosol)
   Genes: none (spontaneous)

8. L-methionine-R-sulfoxide reductase, EC 1.8.4.14
   L-methionine-R-sulfoxide + Reduced thioredoxin -> H2O + L-Methionine + Oxidized thioredoxin  (cytosol)
   Genes: WP_038085634.1 or (WP_038076144.1 and WP_038085634.1)

9. S-adenosylhomocysteine nucleosidase, EC 3.2.2.9
   S-Adenosyl-L-homocysteine + H2O -> Adenine + S-Ribosyl-L-homocysteine  (cytosol)
   Genes: WP_038072636.1

Genes: WP_038076417.1, WP_038072636.1, WP_063779513.1, WP_038081637.1, WP_038082278.1, WP_038086870.1, WP_038076144.1, WP_038084958.1, WP_038085634.1